Organism: Desulfovibrio litoralis DSM 11393. Proteins placed by automatic annotation (unreviewed entries).

Sub-pathway: alpha-ribazole from 5,6-dimethylbenzimidazole
Step 1 of 2: nicotinate-nucleotide--dimethylbenzimidazole phosphoribosyltransferase (EC 2.4.2.21). Genes: cobT (SAMN02745728_00036, A0A1M7RRN3)
  5,6-dimethylbenzimidazole + nicotinate beta-D-ribonucleotide = alpha-ribazole 5'-phosphate + nicotinate + H(+) [RHEA:11196]

Pathway: alpha-ribazole biosynthesis (nucleoside biosynthesis) in Desulfovibrio litoralis DSM 11393.
